# Pentose and glucuronate interconversions - Janthinobacterium agaricidamnosum
KEGG pathway jag00040
Organism: Janthinobacterium agaricidamnosum (Prokaryotes > Bacteria > Betaproteobacteria > Janthinobacterium)
Derived from the reference map by orthology, which does not show that the pathway is active here.
Class: Metabolism > Carbohydrate metabolism

[Reactions]
UDP-glucose <=> UDP-glucuronate. UDP-glucose + H2O + 2 NAD+ <=> UDP-glucuronate + 2 NADH + 2 H+ (R00286, EC 1.1.1.22). Catalysed by UDPglucose 6-dehydrogenase: GJA_4083.
D-Xylulose <=> D-Xylulose 5-phosphate. ATP + D-Xylulose <=> ADP + D-Xylulose 5-phosphate (R01639, EC 2.7.1.17). Catalysed by xylulokinase: xylB (GJA_1470).
D-Glucose 1-phosphate => UDP-glucose. UTP + D-Glucose 1-phosphate <=> Diphosphate + UDP-glucose (R00289, EC 2.7.7.9). Catalysed by UTP--glucose-1-phosphate uridylyltransferase: galU (GJA_2812); UTP---glucose-1-phosphate uridylyltransferase: GJA_3983.
D-Ribulose 5-phosphate <=> D-Xylulose 5-phosphate (R01529, EC 5.1.3.1). Catalysed by ribulose-phosphate 3-epimerase: rpe (GJA_4693).
